Oxidoreductases: acting on CH or CH2 groups (EC 1.17) in the metabolic network seed_Opt83333_1 of Escherichia coli (strain K12)

- 2,3,4,5-Tetrahydrodipicolinate:NADP+ oxidoreductase (rxn02929): NADP(+) + (S)-2,3,4,5-tetrahydrodipicolinate <=> NADPH + H(+) + (S)-2,3-dihydrodipicolinate [cytoplasm]. Genes: peg.31. EC 1.17.1.8
- hypoxanthine:NAD+ oxidoreductase (rxn01297): NADH + xanthine + H(+) <=> NAD(+) + hypoxanthine + H2O [cytoplasm]. Genes: (peg.280 and peg.281 and peg.282) or (peg.2818 and peg.2819 and peg.2820). EC 1.17.1.4
- 2'-Deoxyadenosine 5'-diphosphate:oxidized-thioredoxin 2'-oxidoreductase (rxn05231): ADP + Thioredoxin => trdox + dADP + H2O [cytoplasm]. Genes: peg.2207 and peg.2208. EC 1.17.4.1
- 2'-Deoxyguanosine 5'-diphosphate:oxidized-thioredoxin 2'-oxidoreductase (rxn05233): GDP + Thioredoxin => dGDP + trdox + H2O [cytoplasm]. Genes: peg.2207 and peg.2208. EC 1.17.4.1
- 2'-Deoxycytidine diphosphate:oxidized-thioredoxin 2'-oxidoreductase (rxn06076): CDP + Thioredoxin => dCDP + trdox + H2O [cytoplasm]. Genes: peg.2207 and peg.2208. EC 1.17.4.1
- 2'-Deoxyuridine 5'-diphosphate:oxidized-thioredoxin 2'-oxidoreductase (rxn06075): UDP + Thioredoxin => dUDP + trdox + H2O [cytoplasm]. Genes: peg.2207 and peg.2208. EC 1.17.4.1
- 2'-Deoxyadenosine 5'-triphosphate:oxydized-thioredoxin 2'-oxidoreductase (rxn05232): ATP + Thioredoxin => dATP + trdox + H2O [cytoplasm]. Genes: peg.4148. EC 1.17.4.2
- 2'-Deoxyguanosine 5'-triphosphate:oxydized-thioredoxin 2'-oxidoreductase (rxn05234): GTP + Thioredoxin => dGTP + trdox + H2O [cytoplasm]. Genes: peg.4148. EC 1.17.4.2
- 2'-Deoxyuridine 5'-triphosphate:oxydized-thioredoxin 2'-oxidoreductase (rxn05235): CTP + Thioredoxin => dCTP + trdox + H2O [cytoplasm]. Genes: peg.4148. EC 1.17.4.2
- 2'-Deoxyuridine 5'-triphosphate:oxydized-thioredoxin 2'-oxidoreductase (rxn05236): UTP + Thioredoxin => dUTP + trdox + H2O [cytoplasm]. Genes: peg.4148. EC 1.17.4.2
- xanthine:NAD+ oxidoreductase (rxn01522): urate + NADH + H(+) <=> NAD(+) + xanthine + H2O [cytoplasm]. Genes: (peg.280 and peg.281 and peg.282) or (peg.2818 and peg.2819 and peg.2820). EC 1.17.1.4
- isopentenyl-diphosphate:NAD(P)+ oxidoreductase (rxn04113): (2E)-4-hydroxy-3-methylbut-2-enyl diphosphate + NADPH + H(+) => NADP(+) + isopentenyl diphosphate + H2O [cytoplasm]. Genes: peg.29. EC 1.17.1.2
- isopentenyl-diphosphate:NAD+ oxidoreductase (rxn08756): NADH + (2E)-4-hydroxy-3-methylbut-2-enyl diphosphate + H(+) => NAD(+) + isopentenyl diphosphate + H2O [cytoplasm]. Genes: peg.29. EC 1.17.1.2
- R08210 (rxn08352): NADH + (2E)-4-hydroxy-3-methylbut-2-enyl diphosphate + H(+) => dimethylallyl diphosphate + NAD(+) + H2O [cytoplasm]. Genes: peg.29. EC 1.17.1.2
- dimethyallyl diphosphate:NADP+ oxidoreductase (rxn04996): (2E)-4-hydroxy-3-methylbut-2-enyl diphosphate + NADPH + H(+) => dimethylallyl diphosphate + NADP(+) + H2O [cytoplasm]. Genes: peg.29. EC 1.17.1.2
- Formate:NAD+ oxidoreductase (rxn00371): NAD(+) + formate => NADH + CO2 [cytoplasm]. Genes: peg.1488 or (peg.1460 and peg.1462 and peg.1463) or (peg.3812 and peg.3813 and peg.3814 and peg.3816). EC 1.17.1.9
